A KEGG organism pathway
Organism: Mycoplasma wenyonii (Prokaryotes > Bacteria > Mycoplasmatota > Mycoplasma)
Projected from a reference pathway through KEGG orthologs, so not all of it need apply to this organism.

Genes:
- WEN_03415: inner membrane protein translocase component YidC [K03217]
- secG (WEN_03210): preprotein translocase subunit SecG [K03075]
- secY (WEN_01780): preprotein translocase subunit SecY [K03076]
- WEN_02665: preprotein translocase subunit SecA [K03070; EC 7.4.2.8]
- WEN_03175: signal recognition particle-docking protein FtsY [K03110]
- WEN_00080: signal recognition particle protein [K03106; EC 3.6.5.4]

This pathway is Quorum sensing - Mycoplasma wenyonii.
KEGG pathway mwe02024
Class: Cellular Processes > Cellular community - prokaryotes

Quorum sensing (QS) is a regulatory system that allows bacteria to share information about cell density and adjust gene expression accordingly. All QS bacteria produce and release chemical signal molecules called autoinducers (AIs) that increase in concentration as a function of cell density. The most commonly studied AIs belong to one of the following three categories: acylated homoserine lactones, also referred to as AI-1, used by Gram-negative bacteria; peptide signals, used by Gram-positive bacteria; and AI-2, used by both Gram-negative and Gram-positive bacteria. QS can be divided into at least 4 steps: production of AIs by the bacterial cell; release of AIs, either actively or passively, into the surrounding environment; recognition of AIs by specific receptors; and leading to changes in gene regulation once they exceed a threshold concentration. The processes controlled by QS include virulence, competence, conjugation, antibiotic production, motility, sporulation, and biofilm formation.
